Molybdopterin biosynthesis in Zymoseptoria tritici ST99CH_3D7

Class: Cofactor biosynthesis. Proteins placed by automatic annotation (unreviewed entries).

Member: molybdopterin synthase (EC 2.8.1.12). Genes: cnxH (ZT3D7_G11480, A0A1X7S9M8)
  2 [molybdopterin-synthase sulfur-carrier protein]-C-terminal-Gly-aminoethanethioate + cyclic pyranopterin phosphate + H2O = molybdopterin + 2 [molybdopterin-synthase sulfur-carrier protein]-C-terminal Gly-Gly + 2 H(+) [RHEA:26333]
Member: molybdopterin molybdotransferase (EC 2.10.1.1); molybdopterin adenylyltransferase (EC 2.7.7.75). Genes: ZT3D7_G8924 (A0A1X7S2N0)
  adenylyl-molybdopterin + molybdate = Mo-molybdopterin + AMP + H(+) [RHEA:35047]
  molybdopterin + ATP + H(+) = adenylyl-molybdopterin + diphosphate [RHEA:31331]
Member: molybdopterin-synthase adenylyltransferase (EC 2.7.7.80); molybdopterin synthase sulfurtransferase (EC 2.8.1.11). Genes: uba4 (ZT3D7_G6988, A0A1X7RWU4)
  [molybdopterin-synthase sulfur-carrier protein]-C-terminal Gly-Gly + ATP + H(+) = [molybdopterin-synthase sulfur-carrier protein]-C-terminal Gly-Gly-AMP + diphosphate [RHEA:43616]
  [molybdopterin-synthase sulfur-carrier protein]-C-terminal Gly-Gly-AMP + S-sulfanyl-L-cysteinyl-[cysteine desulfurase] + AH2 = [molybdopterin-synthase sulfur-carrier protein]-C-terminal-Gly-aminoethanethioate + L-cysteinyl-[cysteine desulfurase] + A + AMP + 2 H(+) [RHEA:48612]
Member: cyclic pyranopterin monophosphate synthase (EC 4.6.1.17). Genes: ZT3D7_G3345 (A0A1X7RLB2)
  (8S)-3',8-cyclo-7,8-dihydroguanosine 5'-triphosphate = cyclic pyranopterin phosphate + diphosphate [RHEA:49580]
Other members. Genes: cnxG (ZT3D7_G235, A0A1X7RCZ0)
